Organism: Sesamum indicum

Inferred computationally, by protein orthology, from the curated rice pathway; names of forms and residue numbers follow that pathway's proteins.

Steps (the source gives no order):

(1) isochorismate synthase, plastid stroma
CRSM → isochorismate
Takes place in: plastid stroma
Enzyme or catalyst: Homologues of ICS1, isochorismate synthase activity (EC 5.4.4.2)
Where:
  CRSM = chorismic acid
  isochorismate = isochorismic acid
  Homologues of ICS1 = any of SIN_1016376, SIN_1006025

(2) Phenylalanine ammonia-lyase
L-Phe → NH3 + trans-cinnamate
Takes place in: cytosol
Enzyme or catalyst: Homologues of phenylalanine ammonia-lyase (LOC_OS04G43760.1), phenylalanine ammonia-lyase activity (EC 4.3.1.24)
Where:
  L-Phe = L-phenylalanine zwitterion
  trans-cinnamate = trans-cinnamic acid
  Homologues of phenylalanine ammonia-lyase (LOC_OS04G43760.1) = any of SIN_1002445, SIN_1004404, LOC105161378
Follows, from another pathway: aromatic amino acid transferase
Leads on, in another pathway, to: Trans-cinnamate 4-monooxygenase

Participating genes (5): LOC105161378, SIN_1002445, SIN_1004404, SIN_1006025, SIN_1016376

Name of the pathway: Salicylate biosynthesis
Plant Reactome R-SIN-1119261; GO: salicylic acid biosynthetic process (GO:0009697)

Part of: Secondary metabolism